Organism: Rarobacter faecitabidus. Proteins placed by automatic annotation (unreviewed entries).

Member: assimilatory sulfite reductase (ferredoxin) (EC 1.8.7.1). Genes: FB461_0868 (A0A542ZVT7)
  hydrogen sulfide + 6 oxidized [2Fe-2S]-[ferredoxin] + 3 H2O = sulfite + 6 reduced [2Fe-2S]-[ferredoxin] + 7 H(+) [RHEA:23132]

Pathway: nitrate reduction (assimilation) (nitrogen metabolism) in Rarobacter faecitabidus.
